Organism: Homo sapiens

Components:
1. PFDN1 (Prefoldin subunit 1, UniProt O60925)
2. TYMS (Thymidylate synthase, UniProt P04818)
3. MARCHF9 (E3 ubiquitin-protein ligase MARCHF9, UniProt Q86YJ5)
4. MTFR1L (Mitochondrial fission regulator 1-like, UniProt Q9H019)

hu.MAP: huMAP3_08998.1
Evidence: machine learning method evidence used in automatic assertion (ECO:0008004)

Complex: Predicted complex MARCHF9-MTFR1L-PFDN1-TYMS
Complex Portal accession: CPX-20226